Cell cycle organisation > mitosis and meiosis > meiotic recombination > DNA strand exchange > RPA presynaptic filament assembly factor complex
Schrenkiella parvula, MapMan bin assignment (PLAZA 5.0)

Identifier: 13.3.5.4.4
Parent bin: Cell cycle organisation > mitosis and meiosis > meiotic recombination > DNA strand exchange
Child terms with annotated genes: Cell cycle organisation > mitosis and meiosis > meiotic recombination > DNA strand exchange > RPA presynaptic filament assembly factor complex > component RPA1 (5); Cell cycle organisation > mitosis and meiosis > meiotic recombination > DNA strand exchange > RPA presynaptic filament assembly factor complex > component RPA2 (2); Cell cycle organisation > mitosis and meiosis > meiotic recombination > DNA strand exchange > RPA presynaptic filament assembly factor complex > component RPA3 (2)

Cell cycle organisation > mitosis and meiosis > meiotic recombination > DNA strand exchange > RPA presynaptic filament assembly factor complex > component RPA1 (5):
Sp2g10350, Sp2g24310, Sp3g24710, Sp6g34920, Sp7g17830

Cell cycle organisation > mitosis and meiosis > meiotic recombination > DNA strand exchange > RPA presynaptic filament assembly factor complex > component RPA2 (2):
Sp4g03490, Sp3g01980

Cell cycle organisation > mitosis and meiosis > meiotic recombination > DNA strand exchange > RPA presynaptic filament assembly factor complex > component RPA3 (2):
- Sp5g09660
- Sp7g15440
